Carbohydrate metabolism > sucrose metabolism > biosynthesis > sucrose-phosphate synthase
Triticum turgidum, MapMan bin assignment (PLAZA 5.0)

Identifier: 3.1.2.7
Parent bin: Carbohydrate metabolism > sucrose metabolism > biosynthesis

Genes assigned to this bin (9):
TRITD3Bv1G234800, TRITD7Av1G266840, TRITD4Av1G167490, TRITD4Bv1G032600, TRITD6Av1G051410, TRITD3Av1G001690, TRITD3Av1G243450, TRITD6Bv1G063650, TRITD7Bv1G219020
